CA1P biosynthesis

Organism: Amborella trichopoda
Source: AmborellaCyc enzyme list, placed on PMN pathways by enzyme name (computationally predicted pathway/genome database)

Identifier: PWYQT-4433
Synonyms: 2-carboxy-D-arabinitol 1-phosphate biosynthesis
Pathway class: Sugar Derivative Biosynthesis

Summary (from the reference record of this pathway):
General Information: 2-carboxy-D-arabinitol 1-phosphate (CA1P) limits photosynthetic CO2 assimilation at low light because it is a potent, naturally occurring inhibitor of Rubisco (ribulose-1,5-bisphosphate carboxylase/oxygenase; see Calvin-Benson-Bassham cycle). Indeed, Rubisco is only active when an essential lysine residue within the large subunit is carbamylated with CO2 followed by coordination of Mg2+ to form a ternary complex at the catalytic site [PMID 11848907]. CA1P is a naturally occurring analogue of the transition-state of the carboxylase reaction. Its tight binding to the active site of carbamylated Rubisco inhibits the enzyme's catalytic activity [PMID 16593807]. CA1P is important in the diurnal regulation of photosynthesis, particularly during periods of low irradiance or darkness. On transition from dark to light, Rubisco activase promotes the release of CA1P from the catalytic site of Rubisco, and free CA1P is rendered noninhibitory by the action of a light-activated CA1P-phosphatase. CA1P has been shown to be synthesized in a variety of plant species including Arabidopsis thaliana [PMID 16668153] but its biosynthetic pathway has only been determined by radiotracer experiments [PMID 16669073, 11917127] and no enzymes of this biosynthetic process have been characterized.

Reactions in order:
1. β-D-fructofuranose 1,6-bisphosphate => hamamelose-2^1,5-bisphosphate (RXNQT-4146)
   no enzyme is linked to this step in the database
2. hamamelose-2^1,5-bisphosphate + 2 H2O => hamamelose + 2 phosphate (RXNQT-4147)
   no enzyme is linked to this step in the database
3. hamamelose => 2-carboxy-D-arabinitol (RXNQT-4148)
   no enzyme is linked to this step in the database
4. H2O + 2-carboxy-D-arabinitol 1-phosphate => phosphate + 2-carboxy-D-arabinitol (EC 3.1.3.63; 2-CARBOXY-D-ARABINITOL-1-PHOSPHATASE-RXN)
   enzyme: 2-carboxy-D-arabinitol-1-phosphatase, encoded by V1.0_SCAFFOLD00040.206, V1.0_SCAFFOLD00058.114

Genes (2): V1.0_SCAFFOLD00040.206, V1.0_SCAFFOLD00058.114
